Organism: Yersinia pestis CO92
Source: YPES214092Cyc 21.5 (computationally predicted pathway/genome database)

Reactions in order:
1. thiosulfate + hydrogen cyanide => 2 H+ + sulfite + thiocyanate (EC 2.8.1.1)
   enzyme: thiosulfate sulfurtransferase, encoded by glpE (YPO0122)

Genes (1): glpE

The pathway described above is: thiosulfate disproportionation III (rhodanese)

Identifier: PWY-5350
Pathway class: Thiosulfate Disproportionation
Evidence: computational
